# Predicted complex MRP1-MRP13-MRP4-MRP51 and others
Organism: Saccharomyces cerevisiae S288C
Complex Portal accession: CPX-27580

Components:
1. MRP1 (Small ribosomal subunit protein mS43, UniProt P10662)
2. MRP13 (Small ribosomal subunit protein mS27, UniProt P12686)
3. PET123 (Small ribosomal subunit protein mS26, UniProt P17558)
4. MRPS28 (Small ribosomal subunit protein uS15m, UniProt P21771)
5. NAM9 (Small ribosomal subunit protein uS4m, UniProt P27929)
6. MRP4 (Small ribosomal subunit protein uS2m, UniProt P32902)
7. MRPS5 (Small ribosomal subunit protein uS5m, UniProt P33759)
8. RSM22 (Ribosome assembly protein RSM22, mitochondrial, UniProt P36056)
9. MRPS9 (Small ribosomal subunit protein uS9m, UniProt P38120)
10. RSM25 (Small ribosomal subunit protein mS23, UniProt P40496)
11. MRPS18 (Small ribosomal subunit protein uS11m, UniProt P42847)
12. RSM26 (Small ribosomal subunit protein mS42, UniProt P47141)
13. RSM7 (Small ribosomal subunit protein uS7m, UniProt P47150)
14. RSM23 (Small ribosomal subunit protein mS29, UniProt Q01163)
15. MRP51 (Small ribosomal subunit protein bS1m, UniProt Q02950)
16. MRPS17 (Small ribosomal subunit protein uS17m, UniProt Q03246)

Evidence: machine learning method evidence used in automatic assertion (ECO:0008004)